# Protein biosynthesis > ribosome biogenesis > large ribosomal subunit (LSU) > LSU proteome > component RPL35

Organism: Daucus carota
Source: MapMan bin assignment (PLAZA 5.0)

Genes assigned to this bin (3):
- DCAR_015235
- DCAR_019159
- DCAR_027691

Identifier: 17.1.2.1.35
Parent bin: Protein biosynthesis > ribosome biogenesis > large ribosomal subunit (LSU) > LSU proteome
